A KEGG organism pathway
Organism: Dermochelys coriacea (leatherback sea turtle) (Eukaryotes > Animals > Reptiles > Testudines)
The steps and any description are KEGG's general ones. This genome's genes are matched to them by orthology.

[Genes]
- NEU1 (119842673): LOW QUALITY PROTEIN: sialidase-1 [K01186; EC 3.2.1.18]
- MAN2C1 (119862121): alpha-mannosidase 2C1 isoform X2 [K01191; EC 3.2.1.24]
- MANBA (119854329): beta-mannosidase isoform X1 [K01192; EC 3.2.1.25]
- GBA1 (119847866): lysosomal acid glucosylceramidase isoform X4 [K01201; EC 3.2.1.45]
- 119844913: LOW QUALITY PROTEIN: tissue alpha-L-fucosidase-like [K01206; EC 3.2.1.51]
- FUCA1 (119845522): tissue alpha-L-fucosidase [K01206; EC 3.2.1.51]
- FUCA2 (119852693): plasma alpha-L-fucosidase [K01206; EC 3.2.1.51]
- ENGASE (119842745): cytosolic endo-beta-N-acetylglucosaminidase isoform X1 [K01227; EC 3.2.1.96]
- AGA (119854967): N(4)-(beta-N-acetylglucosaminyl)-L-asparaginase isoform X1 [K01444; EC 3.5.1.26]
- GLB1 (119850941): beta-galactosidase isoform X1 [K12309; EC 3.2.1.23]
- MAN2B1 (119845638): lysosomal alpha-mannosidase [K12311; EC 3.2.1.24]
- MAN2B2 (119855050): LOW QUALITY PROTEIN: epididymis-specific alpha-mannosidase [K12312; EC 3.2.1.24]
- NEU3 (119857726): LOW QUALITY PROTEIN: sialidase-3 [K12357; EC 3.2.1.18]
- 119857735: sialidase-3-like isoform X2 [K12357; EC 3.2.1.18]
- NEU4 (119860906): sialidase-4 [K12357; EC 3.2.1.18]
- NEU2 (119861429): LOW QUALITY PROTEIN: sialidase-2 [K12357; EC 3.2.1.18]
- HEXB (119856267): beta-hexosaminidase subunit beta [K12373; EC 3.2.1.52]
- HEXA (119862335): beta-hexosaminidase subunit alpha isoform X2 [K12373; EC 3.2.1.52]
- HEXD (119842824): hexosaminidase D isoform X1 [K14459; EC 3.2.1.52]
- 119862962: hexosaminidase D-like isoform X4 [K14459; EC 3.2.1.52]
- GBA2 (119855512): non-lysosomal glucosylceramidase [K17108; EC 3.2.1.45]

The pathway described above: Other glycan degradation - Dermochelys coriacea (leatherback sea turtle)
KEGG pathway dcc00511
Class: Metabolism > Glycan biosynthesis and metabolism
